pyruvate fermentation to isobutanol (engineered) in Minicystis rosea
Subsystem of Minicystis-rosea (paromita98/RECONSTRUCTION-OF-GENOME-SCALE-METABOLIC-MODEL), a genome-scale metabolic model of Minicystis rosea. It holds 25 reactions and 5 genes.

1. Ethanol:NAD+ oxidoreductase (rxn00543_c0), EC 1.1.1.1
   NAD + Ethanol <=> H+ + NADH + Acetaldehyde  (cytosol)
   Genes: NZ_CP016211_1_3667514_3666414

2. Glycerol:NAD+ oxidoreductase (rxn00763_c0), EC 1.1.1.21, 1.1.1.139
   NAD + Glycerol <=> H+ + NADH + D-Glyceraldehyde  (cytosol)
   Genes: NZ_CP016211_1_14617709_14618524 or NZ_CP016211_1_3667514_3666414

3. Retinol:NAD+ oxidoreductase (rxn01530_c0), EC 1.1.1.1
   NAD + Retinol <=> H+ + NADH + Retinal  (cytosol)
   Genes: NZ_CP016211_1_3667514_3666414

4. Propane-1,3-diol:NAD+ 1-oxidoreductase (rxn01710_c0), EC 1.1.1.1
   H+ + NADH + Propanal <=> NAD + Optal  (cytosol)
   Genes: NZ_CP016211_1_3667514_3666414

5. Phenylethylalcohol:NAD+ oxidoreductase (rxn01902_c0), EC 1.1.1.90
   NAD + 2-phenylethanol <=> H+ + NADH + alpha-Tolualdehyde  (cytosol)
   Genes: NZ_CP016211_1_3667514_3666414

6. (3S)-3-Methyl-2-oxopentanoate carboxy-lyase (rxn02748_c0), EC 4.1.1.72
   H+ + 3MOP => CO2 + 2-Methylbutanal  (cytosol)

7. 4-Hydroxyphenylethanol:NAD+ oxidoreductase (rxn02996_c0), EC 1.1.1.90
   NAD + Tyrosol <=> H+ + NADH + 4-Hydroxyphenylacetaldehyde  (cytosol)
   Genes: NZ_CP016211_1_3667514_3666414

8. rxn03282 (rxn03282_c0), EC 1.1.1.1
   NAD + 5beta-Cholestane-3alpha,7alpha,26-triol <=> H+ + NADH + 3alpha,7alpha-Dihydroxy-5beta-cholestan-26-al  (cytosol)
   Genes: NZ_CP016211_1_3667514_3666414

9. 3,4-Dihydroxyphenylethyleneglycol:NAD+ oxidoreductase (rxn03333_c0), EC 1.1.1.1
   NAD + 3,4-Dihydroxyphenylethyleneglycol <=> H+ + NADH + 3,4-Dihydroxymandelaldehyde  (cytosol)
   Genes: NZ_CP016211_1_3667514_3666414

10. 3-Methylbutanol:NAD(P) oxidoreductase (rxn03955_c0), EC 1.1.1.1
   NAD + Isoamyl alcohol <=> H+ + NADH + 3-Methylbutanal  (cytosol)
   Genes: NZ_CP016211_1_3667514_3666414

11. 1-hydroxymethylnaphthalene:NAD+ oxidoreductase (rxn04726_c0), EC 1.1.1.1
   NAD + 1-Naphthalenemethanol <=> H+ + NADH + 1-Naphthaldehyde  (cytosol)
   Genes: NZ_CP016211_1_3667514_3666414

12. (2-naphthyl)methanol:NAD+ oxidoreductase (rxn04736_c0), EC 1.1.1.1
   NAD + (2-Naphthyl)methanol <=> H+ + NADH + 2-Naphthaldehyde  (cytosol)
   Genes: NZ_CP016211_1_3667514_3666414

13. Trichloroethanol:NAD+ oxidoreductase (rxn04908_c0), EC 1.1.1.1
   H+ + NADH + Chloral hydrate => H2O + NAD + Trichloroethanol  (cytosol)
   Genes: NZ_CP016211_1_3667514_3666414

14. alcophosphamide:NAD+ oxidoreductase (rxn11809_c0), EC 1.1.1.1
   H+ + NADH + Aldophosphamide <=> NAD + Alcophosphamide  (cytosol)
   Genes: NZ_CP016211_1_3667514_3666414

15. 2-phenyl-1,3-propanediol monocarbamate:NAD+ oxidoreductase (rxn11834_c0), EC 1.1.1.1
   NAD + 2-Phenyl-1,3-propanediol monocarbamate <=> H+ + NADH + 3-Carbamoyl-2-phenylpropionaldehyde  (cytosol)
   Genes: NZ_CP016211_1_3667514_3666414

16. 4-hydroxy-5-phenyltetrahydro-1,3-oxazin-2-one:NAD+ oxidoreductase (rxn11838_c0), EC 1.1.1.1
   NAD + 4-Hydroxy-5-phenyltetrahydro-1,3-oxazin-2-one <=> H+ + NADH + 5-Phenyl-1,3-oxazinane-2,4-dione  (cytosol)
   Genes: NZ_CP016211_1_3667514_3666414

17. trans-3-Chloro-2-propene-1-ol:NAD+ oxidoreductase (rxn14054_c0), EC 1.1.1.1
   NAD + trans-3-Chloro-2-propene-1-ol <=> H+ + NADH + 3-Chloroallyl aldehyde  (cytosol)
   Genes: NZ_CP016211_1_3667514_3666414

18. cis-3-Chloro-2-propene-1-ol:NAD+ oxidoreductase (rxn14089_c0), EC 1.1.1.1
   NAD + cis-3-Chloro-2-propene-1-ol <=> H+ + NADH + cis-3-Chloroallyl aldehyde  (cytosol)
   Genes: NZ_CP016211_1_3667514_3666414

19. pyruvate:pyruvate acetaldehydetransferase (decarboxylating) (rxn00003_c0), EC 2.2.1.6, 4.1.3.18
   2 Pyruvate + H+ => CO2 + ALCTT  (cytosol)
   Genes: NZ_CP016211_1_3963416_3965014 or NZ_CP016211_1_9022750_9021158

20. 2-Acetolactate pyruvate-lyase (carboxylating) (rxn02185_c0), EC 2.2.1.6, 4.1.3.18
   ALCTT + TPP <=> Pyruvate + 2-Hydroxyethyl-ThPP  (cytosol)
   Genes: NZ_CP016211_1_3963416_3965014 or NZ_CP016211_1_9022750_9021158

21. pyruvate:thiamin diphosphate acetaldehydetransferase (decarboxylating) (rxn00011_c0), EC 2.2.1.6, 4.1.3.18
   Pyruvate + H+ + TPP => CO2 + 2-Hydroxyethyl-ThPP  (cytosol)
   Genes: NZ_CP016211_1_260773_261744 and (NZ_CP016211_1_3963416_3965014 or NZ_CP016211_1_9022750_9021158)

22. (S)-2-Aceto-2-hydroxybutanoate pyruvate-lyase (carboxylating) (rxn03194_c0), EC 2.2.1.6, 4.1.3.18
   2-Hydroxyethyl-ThPP + 2-Oxobutyrate <=> TPP + 2-Aceto-2-hydroxybutanoate  (cytosol)
   Genes: NZ_CP016211_1_3963416_3965014 or NZ_CP016211_1_9022750_9021158

23. (S)-2-Acetolactate pyruvate-lyase (carboxylating) (rxn15491_c0), EC 2.2.1.6, 4.1.3.18
   TPP + (2S)-2-hydroxy-2-methyl-3-oxobutanoate <=> Pyruvate + 2-Hydroxyethyl-ThPP  (cytosol)
   Genes: NZ_CP016211_1_3963416_3965014 or NZ_CP016211_1_9022750_9021158

24. pyruvate:2-oxobutanoate acetaldehydetransferase (decarboxylating) (rxn08043_c0), EC 2.2.1.6, 4.1.3.18
   Pyruvate + H+ + 2-Oxobutyrate => CO2 + 2-Aceto-2-hydroxybutanoate  (cytosol)
   Genes: NZ_CP016211_1_3963416_3965014 or NZ_CP016211_1_9022750_9021158

25. pyruvate:pyruvate acetaldehydetransferase (decarboxylating) (rxn15021_c0), EC 2.2.1.6, 4.1.3.18
   2 Pyruvate + H+ => CO2 + (2S)-2-hydroxy-2-methyl-3-oxobutanoate  (cytosol)
   Genes: NZ_CP016211_1_3963416_3965014 or NZ_CP016211_1_9022750_9021158

Genes: NZ_CP016211_1_3963416_3965014, NZ_CP016211_1_9022750_9021158, NZ_CP016211_1_260773_261744, NZ_CP016211_1_3667514_3666414, NZ_CP016211_1_14617709_14618524